Organism: Pseudidiomarina salinarum. Proteins placed by automatic annotation (unreviewed entries).

Member: acyl phosphate:glycerol-3-phosphate acyltransferase (EC 2.3.1.275). Genes: plsY (IDSA_10740, A0A094L674)
  an acyl phosphate + sn-glycerol 3-phosphate = a 1-acyl-sn-glycero-3-phosphate + phosphate [RHEA:34075]
Member: phosphate acyltransferase (EC 2.3.1.274). Genes: plsX (IDSA_03595, A0A094LAA6)
  a fatty acyl-[ACP] + phosphate = an acyl phosphate + holo-[ACP] [RHEA:42292]

Pathway: phospholipid metabolism (lipid metabolism) in Pseudidiomarina salinarum.
